DTTP biosynthesis in Balaenoptera physalus

Class: Pyrimidine metabolism. Proteins placed by automatic annotation (unreviewed entries).

Other members. Genes: E2I00_005731 (A0A643AU97), E2I00_003617 (A0A643CIH6)
